5-phospho-alpha-D-ribose 1-diphosphate biosynthesis in Saccharopolyspora terrae

Class: Metabolic intermediate biosynthesis. Proteins placed by automatic annotation (unreviewed entries).

Sub-pathway: 5-phospho-alpha-D-ribose 1-diphosphate from D-ribose 5-phosphate (route I)
Step 1 of 1: ribose-phosphate diphosphokinase (EC 2.7.6.1). Genes: prs (E1181_27970, A0A4R4VE04)
  D-ribose 5-phosphate + ATP = 5-phospho-alpha-D-ribose 1-diphosphate + AMP + H(+) [RHEA:15609]
